Solute transport > primary active transport > P-type ATPase superfamily > P5 family > P5-type cation-transporting ATPase (MIA)
Sorghum bicolor, MapMan bin assignment (PLAZA 5.0)

Identifier: 24.1.2.5.1
Parent bin: Solute transport > primary active transport > P-type ATPase superfamily > P5 family

Genes assigned to this bin (1):
- LOC8085105 (probable manganese-transporting ATPase PDR2)
